A KEGG organism pathway
Organism: Dipodomys ordii (Ord's kangaroo rat) (Eukaryotes > Animals > Mammals > Rodents)
Genes are placed on KEGG's reference pathway by orthology. The organism may not use every step.

Genes:
Hspa8 (105980747): heat shock cognate 71 kDa protein [K03283]
105999841: heat shock 70 kDa protein 1B [K03283]
Hspa1b (105999842): heat shock 70 kDa protein 1B [K03283]
105999850: heat shock 70 kDa protein 1-like [K03283]
Snw1 (105984944): SNW domain-containing protein 1 [K06063]
Ppie (105986191): peptidyl-prolyl cis-trans isomerase E [K09564; EC 5.2.1.8]
Ppih (105986005): peptidyl-prolyl cis-trans isomerase H isoform X1 [K09567; EC 5.2.1.8]
Prpf19 (105995541): pre-mRNA-processing factor 19 [K10599; EC 2.3.2.27]
Snrpb (105981775): small nuclear ribonucleoprotein-associated proteins B and B' [K11086]
Snrpd1 (105984554): small nuclear ribonucleoprotein Sm D1 [K11087]
105985762: LOW QUALITY PROTEIN: small nuclear ribonucleoprotein Sm D3-like [K11088]
Snrpa (105998090): U1 small nuclear ribonucleoprotein A [K11091]
Snrpa1 (105982539): U2 small nuclear ribonucleoprotein A' [K11092]
Snrnp70 (105994371): U1 small nuclear ribonucleoprotein 70 kDa [K11093]
Snrpb2 (105981744): U2 small nuclear ribonucleoprotein B'' [K11094]
Snrpc (105995754): U1 small nuclear ribonucleoprotein C [K11095]
105999785: U1 small nuclear ribonucleoprotein C-like [K11095]
Snrpd2 (106002614): small nuclear ribonucleoprotein Sm D2 [K11096]
105986270: small nuclear ribonucleoprotein E-like [K11097]
Snrpe (105986452): small nuclear ribonucleoprotein E [K11097]
106002076: small nuclear ribonucleoprotein F [K11098]
106002143: small nuclear ribonucleoprotein F-like [K11098]
Snrpg (106000663): LOW QUALITY PROTEIN: small nuclear ribonucleoprotein G [K11099]
Sart1 (105989085): U4/U6.U5 tri-snRNP-associated protein 1 [K11984]
Lsm2 (105999843): U6 snRNA-associated Sm-like protein LSm2 [K12621]
Lsm3 (105981290): U6 snRNA-associated Sm-like protein LSm3 [K12622]
Lsm4 (105994746): U6 snRNA-associated Sm-like protein LSm4 [K12623]
Lsm5 (105999953): U6 snRNA-associated Sm-like protein LSm5 [K12624]
Lsm6 (105995689): U6 snRNA-associated Sm-like protein LSm6 [K12625]
Lsm7 (105990275): U6 snRNA-associated Sm-like protein LSm7 [K12626]
Lsm8 (105988418): LSM8 homolog, U6 small nuclear RNA associated [K12627]
Prpf4 (105996173): U4/U6 small nuclear ribonucleoprotein Prp4 [K12662]
Ppil1 (105995798): peptidyl-prolyl cis-trans isomerase-like 1 [K12733; EC 5.2.1.8]
105980557: LOW QUALITY PROTEIN: heterogeneous nuclear ribonucleoprotein A3-like [K12741]
105991427: LOW QUALITY PROTEIN: heterogeneous nuclear ribonucleoprotein A1-like [K12741]
Hnrnpa3 (105995164): heterogeneous nuclear ribonucleoprotein A3 isoform X1 [K12741]
Hnrnpa1 (105997934): heterogeneous nuclear ribonucleoprotein A1 isoform X1 [K12741]
Ddx46 (105985447): probable ATP-dependent RNA helicase DDX46 [K12811; EC 5.6.2.7]
105996855: spliceosome RNA helicase DDX39B [K12812; EC 5.6.2.7]
Ddx39b (105996861): spliceosome RNA helicase DDX39B [K12812; EC 5.6.2.7]
Dhx16 (105996948): putative pre-mRNA-splicing factor ATP-dependent RNA helicase DHX16 [K12813; EC 5.6.2.6]
Dhx38 (105983160): pre-mRNA-splicing factor ATP-dependent RNA helicase PRP16 [K12815; EC 5.6.2.6]
Cdc40 (105990111): pre-mRNA-processing factor 17 isoform X1 [K12816]
Prpf18 (105984445): pre-mRNA-splicing factor 18 [K12817]
Dhx8 (105997510): ATP-dependent RNA helicase DHX8 [K12818; EC 5.6.2.6]
Slu7 (105994961): pre-mRNA-splicing factor SLU7 [K12819]
Dhx15 (105980270): pre-mRNA-splicing factor ATP-dependent RNA helicase DHX15 [K12820; EC 5.6.2.6]
Prpf40b (105987567): pre-mRNA-processing factor 40 homolog B isoform X1 [K12821]
Prpf40a (105995316): pre-mRNA-processing factor 40 homolog A isoform X1 [K12821]
Rbm25 (105983624): RNA-binding protein 25 [K12822]
Ddx5 (106003078): probable ATP-dependent RNA helicase DDX5 [K12823; EC 5.6.2.7]
Tcerg1 (105992613): transcription elongation regulator 1 isoform X1 [K12824]
Sf3a1 (105984303): splicing factor 3A subunit 1 [K12825]
Sf3a2 (105990238): splicing factor 3A subunit 2 [K12826]
Sf3a3 (105986139): splicing factor 3A subunit 3 [K12827]
Sf3b1 (105983692): splicing factor 3B subunit 1 [K12828]
Sf3b2 (105989217): splicing factor 3B subunit 2 [K12829]
Sf3b3 (105983101): splicing factor 3B subunit 3 [K12830]
Sf3b4 (105984980): splicing factor 3B subunit 4 isoform X1 [K12831]
Sf3b5 (105993637): splicing factor 3B subunit 5 [K12832]
Sf3b6 (105983769): splicing factor 3B subunit 6 [K12833]
Phf5a (105992067): PHD finger-like domain-containing protein 5A [K12834]
Ddx42 (105998509): ATP-dependent RNA helicase DDX42 [K12835; EC 5.6.2.7]
U2af1l4 (105993106): splicing factor U2AF 26 kDa subunit isoform X1 [K12836]
U2af1 (105993988): splicing factor U2AF 35 kDa subunit [K12836]
U2af2 (105999508): splicing factor U2AF 65 kDa subunit isoform X1 [K12837]
Puf60 (105999013): poly(U)-binding-splicing factor PUF60 isoform X1 [K12838]
Smndc1 (105986763): survival of motor neuron-related-splicing factor 30 [K12839]
Rbm17 (105980366): splicing factor 45 [K12840]
Cherp (105994720): calcium homeostasis endoplasmic reticulum protein isoform X1 [K12841]
U2surp (105995963): U2 snRNP-associated SURP motif-containing protein [K12842]
Prpf3 (105984720): U4/U6 small nuclear ribonucleoprotein Prp3 [K12843]
Prpf31 (105994321): U4/U6 small nuclear ribonucleoprotein Prp31 [K12844]
Snu13 (105992122): NHP2-like protein 1 isoform X1 [K12845]
Snrnp27 (105990153): U4/U6.U5 small nuclear ribonucleoprotein 27 kDa protein [K12846]
Usp39 (106000219): U4/U6.U5 tri-snRNP-associated protein 2 [K12847]
Prpf38a (105989925): pre-mRNA-splicing factor 38A [K12849]
Prpf38b (105997426): pre-mRNA-splicing factor 38B [K12850]
Eftud2 (105997564): 116 kDa U5 small nuclear ribonucleoprotein component [K12852]
Snrnp200 (105988181): U5 small nuclear ribonucleoprotein 200 kDa helicase [K12854; EC 5.6.2.6]
Prpf6 (105996324): pre-mRNA-processing factor 6 [K12855]
Prpf8 (105985679): pre-mRNA-processing-splicing factor 8 [K12856]
Snrnp40 (105988885): U5 small nuclear ribonucleoprotein 40 kDa protein [K12857]
Ddx23 (105987542): probable ATP-dependent RNA helicase DDX23 [K12858; EC 5.6.2.7]
Txnl4a (105993003): thioredoxin-like protein 4A [K12859]
Cdc5l (105987832): cell division cycle 5-like protein [K12860]
Bcas2 (105991960): pre-mRNA-splicing factor SPF27 isoform X1 [K12861]
Plrg1 (105995884): pleiotropic regulator 1 [K12862]
Cwc15 (105980879): spliceosome-associated protein CWC15 homolog [K12863]
Ctnnbl1 (105981772): beta-catenin-like protein 1 isoform X1 [K12864]
Pqbp1 (105997843): polyglutamine-binding protein 1 [K12865]
Wbp11 (105992223): WW domain-binding protein 11 [K12866]
Xab2 (105998790): pre-mRNA-splicing factor SYF1 isoform X1 [K12867]
Syf2 (106000351): pre-mRNA-splicing factor SYF2 [K12868]
105986255: crooked neck-like protein 1 [K12869]
105986258: LOW QUALITY PROTEIN: crooked neck-like protein 1 [K12869]
105986264: LOW QUALITY PROTEIN: crooked neck-like protein 1 [K12869]
Crnkl1 (105993740): crooked neck-like protein 1 [K12869]
106001022: crooked neck-like protein 1 [K12869]
106001038: LOW QUALITY PROTEIN: crooked neck-like protein 1 [K12869]
Isy1 (105997785): pre-mRNA-splicing factor ISY1 homolog [K12870]
Ccdc12 (105996249): coiled-coil domain-containing protein 12 [K12871]
Rbm22 (105992562): pre-mRNA-splicing factor RBM22 [K12872]
Bud31 (105990910): protein BUD31 homolog [K12873]
106002817: protein BUD31 homolog [K12873]
Aqr (105981032): intron-binding protein aquarius [K12874]
Acin1 (105992521): apoptotic chromatin condensation inducer in the nucleus isoform X1 [K12875]
Rbm8a (105987138): RNA-binding protein 8A isoform X1 [K12876]
Magoh (105989959): protein mago nashi homolog [K12877]
Magohb (106001098): protein mago nashi homolog 2 isoform X1 [K12877]
Thoc1 (105984599): THO complex subunit 1 [K12878]
Thoc2 (105986942): THO complex subunit 2 [K12879]
Thoc3 (105985429): THO complex subunit 3 [K12880]
Alyref (105998400): THO complex subunit 4 [K12881]
Ncbp1 (105990823): LOW QUALITY PROTEIN: nuclear cap-binding protein subunit 1 [K12882]
Ncbp2 (105988005): nuclear cap-binding protein subunit 2 [K12883]
Hnrnpc (105995804): heterogeneous nuclear ribonucleoproteins C1/C2 [K12884]
105981346: LOW QUALITY PROTEIN: RNA-binding motif protein, X chromosome-like [K12885]
Rbmx (105986997): RNA-binding motif protein, X chromosome isoform X1 [K12885]
Hnrnpk (105996842): heterogeneous nuclear ribonucleoprotein K isoform X1 [K12886]
Hnrnpm (105998773): heterogeneous nuclear ribonucleoprotein M isoform X1 [K12887]
Hnrnpu (105986490): LOW QUALITY PROTEIN: heterogeneous nuclear ribonucleoprotein U [K12888]
Pcbp1 (105990206): poly(rC)-binding protein 1 [K12889]
Srsf1 (106003118): serine/arginine-rich splicing factor 1 [K12890]
Srsf2 (106003086): serine/arginine-rich splicing factor 2 [K12891]
Srsf3 (105995772): serine/arginine-rich splicing factor 3 [K12892]
Srsf6 (105981641): serine/arginine-rich splicing factor 6 isoform X1 [K12893]
Srsf5 (105985090): serine/arginine-rich splicing factor 5 isoform X1 [K12893]
Srsf4 (105999518): serine/arginine-rich splicing factor 4 isoform X1 [K12893]
Srsf7 (105986856): serine/arginine-rich splicing factor 7 isoform X1 [K12896]
Tra2a (105991754): transformer-2 protein homolog alpha isoform X1 [K12897]
Tra2b (105999706): transformer-2 protein homolog beta isoform X1 [K12897]
Srsf10 (105999108): serine/arginine-rich splicing factor 10 isoform X1 [K12900]
Eif4a3 (106003123): eukaryotic initiation factor 4A-III [K13025; EC 5.6.2.7]
Sf1 (105989185): splicing factor 1 isoform X1 [K13095]
Fus (105982131): RNA-binding protein FUS isoform X1 [K13098]
Gpkow (105997835): G patch domain and KOW motifs-containing protein isoform X1 [K13101]
Bud13 (105980541): BUD13 homolog [K13106]
Rbmx2 (105987027): RNA-binding motif protein, X-linked 2 [K13107]
Snip1 (105986018): smad nuclear-interacting protein 1 [K13108]
Thoc5 (105984341): THO complex subunit 5 homolog isoform X1 [K13174]
Thoc6 (105982243): THO complex subunit 6 homolog [K13175]
Thoc7 (105981408): THO complex subunit 7 homolog isoform X1 [K13176]
105986970: THO complex subunit 7 homolog [K13176]
Casc3 (106002214): protein CASC3 [K14323]
105999961: retinitis pigmentosa 9 protein homolog [K19604]
105999962: retinitis pigmentosa 9 protein [K19604]
Srsf9 (105984327): serine/arginine-rich splicing factor 9 [K21123]
Cwc25 (105980111): pre-mRNA-splicing factor CWC25 homolog [K28450]
Yju2 (105990367): coiled-coil domain-containing protein 94 [K28527]

Name of this pathway: Spliceosome - Dipodomys ordii (Ord's kangaroo rat)
KEGG pathway dord03040
Class: Genetic Information Processing > Transcription

After transcription, eukaryotic mRNA precursors contain protein-coding exons and noncoding introns. In the following splicing, introns are excised and exons are joined by a macromolecular complex, the spliceosome. The standard spliceosome is made up of five small nuclear ribonucleoproteins (snRNPs), U1, U2, U4, U5, and U6 snRNPs, and several spliceosome-associated proteins (SAPs). Spliceosomes are not a simple stable complex, but a dynamic family of particles that assemble on the mRNA precursor and help fold it into a conformation that allows transesterification to proceed. Various spliceosome forms (e.g. A-, B- and C-complexes) have been identified.
